Organism: Planktothrix agardhii NIVA-CYA 126/8. Proteins placed by automatic annotation (unreviewed entries).

Sub-pathway: IMP from 5-formamido-1-(5-phospho-D-ribosyl)imidazole-4-carboxamide
Step 1 of 1: IMP cyclohydrolase (EC 3.5.4.10); phosphoribosylaminoimidazolecarboxamide formyltransferase (EC 2.1.2.3). Genes: purH (A19Y_2258, A0A073CHL1)
  IMP + H2O = 5-formamido-1-(5-phospho-D-ribosyl)imidazole-4-carboxamide [RHEA:18445]
  (6R)-10-formyltetrahydrofolate + 5-amino-1-(5-phospho-beta-D-ribosyl)imidazole-4-carboxamide = 5-formamido-1-(5-phospho-D-ribosyl)imidazole-4-carboxamide + (6S)-5,6,7,8-tetrahydrofolate [RHEA:22192]

Sub-pathway: N(1)-(5-phospho-D-ribosyl)glycinamide from 5-phospho-alpha-D-ribose 1-diphosphate
Step 1 of 2: amidophosphoribosyltransferase (EC 2.4.2.14). Genes: purF (A19Y_2817, A0A073CID8)
  5-phospho-beta-D-ribosylamine + L-glutamate + diphosphate = 5-phospho-alpha-D-ribose 1-diphosphate + L-glutamine + H2O [RHEA:14905]
Step 2 of 2: phosphoribosylamine--glycine ligase (EC 6.3.4.13). Genes: purD (A19Y_3883, A0A073CKC3)
  5-phospho-beta-D-ribosylamine + glycine + ATP = N(1)-(5-phospho-beta-D-ribosyl)glycinamide + ADP + phosphate + H(+) [RHEA:17453]

Sub-pathway: N(2)-formyl-N(1)-(5-phospho-D-ribosyl)glycinamide from N(1)-(5-phospho-D-ribosyl)glycinamide (10-formyl THF route)
Step 1 of 1: phosphoribosylglycinamide formyltransferase 1 (EC 2.1.2.2). Genes: purN (A19Y_3078, A0A073CHY7)
  N(1)-(5-phospho-beta-D-ribosyl)glycinamide + (6R)-10-formyltetrahydrofolate = N(2)-formyl-N(1)-(5-phospho-beta-D-ribosyl)glycinamide + (6S)-5,6,7,8-tetrahydrofolate + H(+) [RHEA:15053]

Sub-pathway: 5-amino-1-(5-phospho-D-ribosyl)imidazole from N(2)-formyl-N(1)-(5-phospho-D-ribosyl)glycinamide
Step 1 of 2: phosphoribosylformylglycinamidine synthase (EC 6.3.5.3). Genes: purL (A19Y_2816, A0A073CHT8), purS (A19Y_4575, A0A073CM34)
  N(2)-formyl-N(1)-(5-phospho-beta-D-ribosyl)glycinamide + L-glutamine + ATP + H2O = 2-formamido-N(1)-(5-O-phospho-beta-D-ribosyl)acetamidine + L-glutamate + ADP + phosphate + H(+) [RHEA:17129]
Step 1 of 2: phosphoribosylformylglycinamidine synthase (EC 6.3.5.3); glutaminase (EC 3.5.1.2). Genes: purQ (A19Y_4574, A0A073CYT1)
  N(2)-formyl-N(1)-(5-phospho-beta-D-ribosyl)glycinamide + L-glutamine + ATP + H2O = 2-formamido-N(1)-(5-O-phospho-beta-D-ribosyl)acetamidine + L-glutamate + ADP + phosphate + H(+) [RHEA:17129]
  L-glutamine + H2O = L-glutamate + NH4(+) [RHEA:15889]
Step 2 of 2: phosphoribosylformylglycinamidine cyclo-ligase (EC 6.3.3.1). Genes: purM (A19Y_2705, A0A073CHI3)
  2-formamido-N(1)-(5-O-phospho-beta-D-ribosyl)acetamidine + ATP = 5-amino-1-(5-phospho-beta-D-ribosyl)imidazole + ADP + phosphate + H(+) [RHEA:23032]

Sub-pathway: 5-amino-1-(5-phospho-D-ribosyl)imidazole-4-carboxylate from 5-amino-1-(5-phospho-D-ribosyl)imidazole (N5-CAIR route)
Step 1 of 2: 5-(carboxyamino)imidazole ribonucleotide synthase (EC 6.3.4.18). Genes: purK (A19Y_2924, A0A073CHJ1)
  5-amino-1-(5-phospho-beta-D-ribosyl)imidazole + hydrogencarbonate + ATP = 5-carboxyamino-1-(5-phospho-D-ribosyl)imidazole + ADP + phosphate + 2 H(+) [RHEA:19317]
Step 2 of 2: 5-(carboxyamino)imidazole ribonucleotide mutase (EC 5.4.99.18). Genes: purE (A19Y_1987, A0A073CGZ5)
  5-carboxyamino-1-(5-phospho-D-ribosyl)imidazole + H(+) = 5-amino-1-(5-phospho-D-ribosyl)imidazole-4-carboxylate [RHEA:13193]

Sub-pathway: 5-amino-1-(5-phospho-D-ribosyl)imidazole-4-carboxamide from 5-amino-1-(5-phospho-D-ribosyl)imidazole-4-carboxylate
Step 1 of 2: phosphoribosylaminoimidazolesuccinocarboxamide synthase (EC 6.3.2.6). Genes: purC (A19Y_0727, A0A073CDC5)
  5-amino-1-(5-phospho-D-ribosyl)imidazole-4-carboxylate + L-aspartate + ATP = (2S)-2-[5-amino-1-(5-phospho-beta-D-ribosyl)imidazole-4-carboxamido]succinate + ADP + phosphate + 2 H(+) [RHEA:22628]
Step 2 of 2: adenylosuccinate lyase (EC 4.3.2.2). Genes: purB (A19Y_3614, A0A073CKZ1)
  (2S)-2-[5-amino-1-(5-phospho-beta-D-ribosyl)imidazole-4-carboxamido]succinate = 5-amino-1-(5-phospho-beta-D-ribosyl)imidazole-4-carboxamide + fumarate [RHEA:23920]
  N(6)-(1,2-dicarboxyethyl)-AMP = fumarate + AMP [RHEA:16853]

Sub-pathway: formate from 10-formyl-5,6,7,8-tetrahydrofolate
Step 1 of 1: formyltetrahydrofolate deformylase (EC 3.5.1.10). Genes: purU (A19Y_0472, A0A073CCL4)
  (6R)-10-formyltetrahydrofolate + H2O = (6S)-5,6,7,8-tetrahydrofolate + formate + H(+) [RHEA:19833]

Pathway: IMP biosynthesis via de novo pathway (purine metabolism) in Planktothrix agardhii NIVA-CYA 126/8.
